Organism: Oryza rufipogon
Source: PlantRegMap (part 6 of 8)
Method: promoter scan with the factor's binding motif, no further support

Genes with the motif in their promoter, continued:
ORUFI07G05230, ORUFI07G05240, ORUFI07G05260, ORUFI07G05290, ORUFI07G05330, ORUFI07G05340, ORUFI07G05350, ORUFI07G05360, ORUFI07G05370, ORUFI07G05400, ORUFI07G05410, ORUFI07G05430, ORUFI07G05440, ORUFI07G05540, ORUFI07G05560, ORUFI07G05570, ORUFI07G05600, ORUFI07G05610, ORUFI07G05620, ORUFI07G05650, ORUFI07G05700, ORUFI07G05730, ORUFI07G05800, ORUFI07G05810, ORUFI07G05820,
ORUFI07G05830, ORUFI07G05840, ORUFI07G05850, ORUFI07G05870, ORUFI07G05880, ORUFI07G05900, ORUFI07G05920, ORUFI07G05940, ORUFI07G05950, ORUFI07G05970, ORUFI07G05980, ORUFI07G05990, ORUFI07G06000, ORUFI07G06030, ORUFI07G06050, ORUFI07G06070, ORUFI07G06080, ORUFI07G06090, ORUFI07G06100, ORUFI07G06110, ORUFI07G06120, ORUFI07G06150, ORUFI07G06160, ORUFI07G06170, ORUFI07G06200,
ORUFI07G06210, ORUFI07G06240, ORUFI07G06250, ORUFI07G06260, ORUFI07G06270, ORUFI07G06290, ORUFI07G06310, ORUFI07G06360, ORUFI07G06370, ORUFI07G06380, ORUFI07G06410, ORUFI07G06450, ORUFI07G06490, ORUFI07G06500, ORUFI07G06510, ORUFI07G06540, ORUFI07G06550, ORUFI07G06560, ORUFI07G06570, ORUFI07G06580, ORUFI07G06590, ORUFI07G06600, ORUFI07G06640, ORUFI07G06650, ORUFI07G06700,
ORUFI07G06740, ORUFI07G06770, ORUFI07G06780, ORUFI07G06790, ORUFI07G06800, ORUFI07G06820, ORUFI07G06860, ORUFI07G06880, ORUFI07G06900, ORUFI07G06920, ORUFI07G06950, ORUFI07G06970, ORUFI07G06980, ORUFI07G06990, ORUFI07G07000, ORUFI07G07030, ORUFI07G07100, ORUFI07G07110, ORUFI07G07130, ORUFI07G07140, ORUFI07G07150, ORUFI07G07160, ORUFI07G07170, ORUFI07G07180, ORUFI07G07220,
ORUFI07G07240, ORUFI07G07280, ORUFI07G07300, ORUFI07G07340, ORUFI07G07350, ORUFI07G07400, ORUFI07G07410, ORUFI07G07430, ORUFI07G07440, ORUFI07G07490, ORUFI07G07500, ORUFI07G07530, ORUFI07G07560, ORUFI07G07570, ORUFI07G07580, ORUFI07G07590, ORUFI07G07600, ORUFI07G07620, ORUFI07G07640, ORUFI07G07650, ORUFI07G07660, ORUFI07G07690, ORUFI07G07710, ORUFI07G07730, ORUFI07G07740,
ORUFI07G07760, ORUFI07G07770, ORUFI07G07780, ORUFI07G07800, ORUFI07G07810, ORUFI07G07830, ORUFI07G07840, ORUFI07G07850, ORUFI07G07860, ORUFI07G07870, ORUFI07G07890, ORUFI07G07900, ORUFI07G07910, ORUFI07G07930, ORUFI07G07940, ORUFI07G07950, ORUFI07G07960, ORUFI07G07970, ORUFI07G08050, ORUFI07G08060, ORUFI07G08070, ORUFI07G08080, ORUFI07G08090, ORUFI07G08110, ORUFI07G08130,
ORUFI07G08150, ORUFI07G08220, ORUFI07G08250, ORUFI07G08300, ORUFI07G08320, ORUFI07G08350, ORUFI07G08370, ORUFI07G08400, ORUFI07G08420, ORUFI07G08440, ORUFI07G08450, ORUFI07G08460, ORUFI07G08470, ORUFI07G08480, ORUFI07G08490, ORUFI07G08510, ORUFI07G08520, ORUFI07G08540, ORUFI07G08550, ORUFI07G08560, ORUFI07G08570, ORUFI07G08600, ORUFI07G08610, ORUFI07G08620, ORUFI07G08630,
ORUFI07G08650, ORUFI07G08660, ORUFI07G08680, ORUFI07G08700, ORUFI07G08720, ORUFI07G08770, ORUFI07G08810, ORUFI07G08840, ORUFI07G08870, ORUFI07G08880, ORUFI07G08910, ORUFI07G08940, ORUFI07G08980, ORUFI07G09010, ORUFI07G09030, ORUFI07G09040, ORUFI07G09070, ORUFI07G09110, ORUFI07G09120, ORUFI07G09150, ORUFI07G09160, ORUFI07G09180, ORUFI07G09220, ORUFI07G09240, ORUFI07G09250,
ORUFI07G09300, ORUFI07G09310, ORUFI07G09320, ORUFI07G09340, ORUFI07G09360, ORUFI07G09410, ORUFI07G09430, ORUFI07G09440, ORUFI07G09460, ORUFI07G09470, ORUFI07G09480, ORUFI07G09500, ORUFI07G09510, ORUFI07G09580, ORUFI07G09700, ORUFI07G09710, ORUFI07G09730, ORUFI07G09740, ORUFI07G09750, ORUFI07G09780, ORUFI07G09790, ORUFI07G09840, ORUFI07G09890, ORUFI07G09950, ORUFI07G09970,
ORUFI07G10040, ORUFI07G10070, ORUFI07G10090, ORUFI07G10150, ORUFI07G10160, ORUFI07G10170, ORUFI07G10190, ORUFI07G10200, ORUFI07G10230, ORUFI07G10260, ORUFI07G10340, ORUFI07G10360, ORUFI07G10380, ORUFI07G10420, ORUFI07G10440, ORUFI07G10480, ORUFI07G10510, ORUFI07G10570, ORUFI07G10580, ORUFI07G10590, ORUFI07G10600, ORUFI07G10610, ORUFI07G10640, ORUFI07G10650, ORUFI07G10670,
ORUFI07G10730, ORUFI07G10760, ORUFI07G10770, ORUFI07G10790, ORUFI07G10820, ORUFI07G10830, ORUFI07G10850, ORUFI07G10860, ORUFI07G10880, ORUFI07G10890, ORUFI07G10900, ORUFI07G10910, ORUFI07G10950, ORUFI07G10960, ORUFI07G10970, ORUFI07G11000, ORUFI07G11080, ORUFI07G11090, ORUFI07G11110, ORUFI07G11120, ORUFI07G11140, ORUFI07G11160, ORUFI07G11170, ORUFI07G11180, ORUFI07G11200,
ORUFI07G11210, ORUFI07G11230, ORUFI07G11250, ORUFI07G11280, ORUFI07G11290, ORUFI07G11310, ORUFI07G11320, ORUFI07G11350, ORUFI07G11360, ORUFI07G11400, ORUFI07G11440, ORUFI07G11470, ORUFI07G11480, ORUFI07G11490, ORUFI07G11540, ORUFI07G11560, ORUFI07G11570, ORUFI07G11580, ORUFI07G11600, ORUFI07G11650, ORUFI07G11660, ORUFI07G11670, ORUFI07G11690, ORUFI07G11790, ORUFI07G11830,
ORUFI07G11840, ORUFI07G11860, ORUFI07G11890, ORUFI07G11920, ORUFI07G11930, ORUFI07G12000, ORUFI07G12060, ORUFI07G12070, ORUFI07G12100, ORUFI07G12170, ORUFI07G12190, ORUFI07G12210, ORUFI07G12220, ORUFI07G12250, ORUFI07G12300, ORUFI07G12330, ORUFI07G12340, ORUFI07G12360, ORUFI07G12370, ORUFI07G12380, ORUFI07G12390, ORUFI07G12410, ORUFI07G12430, ORUFI07G12450, ORUFI07G12520,
ORUFI07G12610, ORUFI07G12630, ORUFI07G12650, ORUFI07G12670, ORUFI07G12700, ORUFI07G12720, ORUFI07G12770, ORUFI07G12830, ORUFI07G12910, ORUFI07G12940, ORUFI07G12960, ORUFI07G13010, ORUFI07G13020, ORUFI07G13040, ORUFI07G13060, ORUFI07G13100, ORUFI07G13130, ORUFI07G13140, ORUFI07G13150, ORUFI07G13170, ORUFI07G13210, ORUFI07G13220, ORUFI07G13230, ORUFI07G13250, ORUFI07G13260,
ORUFI07G13280, ORUFI07G13320, ORUFI07G13340, ORUFI07G13350, ORUFI07G13360, ORUFI07G13420, ORUFI07G13430, ORUFI07G13460, ORUFI07G13490, ORUFI07G13510, ORUFI07G13520, ORUFI07G13540, ORUFI07G13580, ORUFI07G13600, ORUFI07G13650, ORUFI07G13660, ORUFI07G13670, ORUFI07G13700, ORUFI07G13730, ORUFI07G13770, ORUFI07G13800, ORUFI07G13810, ORUFI07G13820, ORUFI07G13830, ORUFI07G13850,
ORUFI07G13860, ORUFI07G13890, ORUFI07G13900, ORUFI07G13930, ORUFI07G13950, ORUFI07G13970, ORUFI07G13980, ORUFI07G13990, ORUFI07G14010, ORUFI07G14020, ORUFI07G14040, ORUFI07G14050, ORUFI07G14070, ORUFI07G14080, ORUFI07G14090, ORUFI07G14160, ORUFI07G14210, ORUFI07G14250, ORUFI07G14260, ORUFI07G14280, ORUFI07G14320, ORUFI07G14330, ORUFI07G14370, ORUFI07G14410, ORUFI07G14420,
ORUFI07G14490, ORUFI07G14530, ORUFI07G14590, ORUFI07G14600, ORUFI07G14630, ORUFI07G14650, ORUFI07G14690, ORUFI07G14710, ORUFI07G14720, ORUFI07G14730, ORUFI07G14750, ORUFI07G14830, ORUFI07G14840, ORUFI07G14850, ORUFI07G14860, ORUFI07G14870, ORUFI07G14900, ORUFI07G14930, ORUFI07G14950, ORUFI07G14980, ORUFI07G15020, ORUFI07G15030, ORUFI07G15040, ORUFI07G15060, ORUFI07G15080,
ORUFI07G15090, ORUFI07G15100, ORUFI07G15110, ORUFI07G15120, ORUFI07G15140, ORUFI07G15160, ORUFI07G15170, ORUFI07G15190, ORUFI07G15200, ORUFI07G15210, ORUFI07G15220, ORUFI07G15320, ORUFI07G15360, ORUFI07G15440, ORUFI07G15450, ORUFI07G15480, ORUFI07G15490, ORUFI07G15510, ORUFI07G15520, ORUFI07G15530, ORUFI07G15560, ORUFI07G15580, ORUFI07G15590, ORUFI07G15600, ORUFI07G15640,
ORUFI07G15660, ORUFI07G15680, ORUFI07G15710, ORUFI07G15760, ORUFI07G15790, ORUFI07G15800, ORUFI07G15810, ORUFI07G15860, ORUFI07G15880, ORUFI07G15910, ORUFI07G16030, ORUFI07G16060, ORUFI07G16070, ORUFI07G16130, ORUFI07G16140, ORUFI07G16170, ORUFI07G16180, ORUFI07G16200, ORUFI07G16210, ORUFI07G16220, ORUFI07G16270, ORUFI07G16290, ORUFI07G16310, ORUFI07G16370, ORUFI07G16410,
ORUFI07G16470, ORUFI07G16480, ORUFI07G16520, ORUFI07G16530, ORUFI07G16570, ORUFI07G16580, ORUFI07G16590, ORUFI07G16600, ORUFI07G16610, ORUFI07G16630, ORUFI07G16640, ORUFI07G16660, ORUFI07G16690, ORUFI07G16700, ORUFI07G16710, ORUFI07G16720, ORUFI07G16730, ORUFI07G16750, ORUFI07G16770, ORUFI07G16800, ORUFI07G16820, ORUFI07G16850, ORUFI07G16880, ORUFI07G16890, ORUFI07G16940,
ORUFI07G16950, ORUFI07G16960, ORUFI07G17020, ORUFI07G17030, ORUFI07G17100, ORUFI07G17110, ORUFI07G17130, ORUFI07G17160, ORUFI07G17170, ORUFI07G17200, ORUFI07G17210, ORUFI07G17260, ORUFI07G17310, ORUFI07G17320, ORUFI07G17330, ORUFI07G17370, ORUFI07G17390, ORUFI07G17400, ORUFI07G17470, ORUFI07G17500, ORUFI07G17550, ORUFI07G17570, ORUFI07G17620, ORUFI07G17630, ORUFI07G17660,
ORUFI07G17670, ORUFI07G17720, ORUFI07G17740, ORUFI07G17770, ORUFI07G17820, ORUFI07G17830, ORUFI07G17870, ORUFI07G17900, ORUFI07G17910, ORUFI07G17930, ORUFI07G17950, ORUFI07G17970, ORUFI07G18000, ORUFI07G18040, ORUFI07G18180, ORUFI07G18190, ORUFI07G18200, ORUFI07G18210, ORUFI07G18230, ORUFI07G18270, ORUFI07G18300, ORUFI07G18350, ORUFI07G18370, ORUFI07G18420, ORUFI07G18450,
ORUFI07G18460, ORUFI07G18500, ORUFI07G18520, ORUFI07G18550, ORUFI07G18580, ORUFI07G18600, ORUFI07G18610, ORUFI07G18630, ORUFI07G18660, ORUFI07G18700, ORUFI07G18710, ORUFI07G18720, ORUFI07G18750, ORUFI07G18780, ORUFI07G18820, ORUFI07G18840, ORUFI07G18850, ORUFI07G18870, ORUFI07G18880, ORUFI07G18910, ORUFI07G18970, ORUFI07G18980, ORUFI07G18990, ORUFI07G19000, ORUFI07G19010,
ORUFI07G19030, ORUFI07G19050, ORUFI07G19070, ORUFI07G19080, ORUFI07G19090, ORUFI07G19110, ORUFI07G19160, ORUFI07G19180, ORUFI07G19190, ORUFI07G19220, ORUFI07G19240, ORUFI07G19260, ORUFI07G19290, ORUFI07G19300, ORUFI07G19320, ORUFI07G19340, ORUFI07G19380, ORUFI07G19390, ORUFI07G19470, ORUFI07G19490, ORUFI07G19530, ORUFI07G19550, ORUFI07G19580, ORUFI07G19600, ORUFI07G19630,
ORUFI07G19650, ORUFI07G19680, ORUFI07G19700, ORUFI07G19720, ORUFI07G19730, ORUFI07G19750, ORUFI07G19770, ORUFI07G19790, ORUFI07G19800, ORUFI07G19850, ORUFI07G19890, ORUFI07G19920, ORUFI07G19930, ORUFI07G19950, ORUFI07G19960, ORUFI07G19970, ORUFI07G19980, ORUFI07G19990, ORUFI07G20010, ORUFI07G20050, ORUFI07G20060, ORUFI07G20070, ORUFI07G20090, ORUFI07G20120, ORUFI07G20150,
ORUFI07G20200, ORUFI07G20240, ORUFI07G20250, ORUFI07G20270, ORUFI07G20300, ORUFI07G20320, ORUFI07G20360, ORUFI07G20370, ORUFI07G20380, ORUFI07G20400, ORUFI07G20430, ORUFI07G20440, ORUFI07G20460, ORUFI07G20510, ORUFI07G20520, ORUFI07G20540, ORUFI07G20580, ORUFI07G20630, ORUFI07G20660, ORUFI07G20690, ORUFI07G20700, ORUFI07G20710, ORUFI07G20730, ORUFI07G20750, ORUFI07G20760,
ORUFI07G20770, ORUFI07G20780, ORUFI07G20790, ORUFI07G20800, ORUFI07G20900, ORUFI07G20910, ORUFI07G20930, ORUFI07G20940, ORUFI07G21000, ORUFI07G21010, ORUFI07G21050, ORUFI07G21080, ORUFI07G21090, ORUFI07G21120, ORUFI07G21130, ORUFI07G21150, ORUFI07G21160, ORUFI07G21180, ORUFI07G21190, ORUFI07G21210, ORUFI07G21220, ORUFI07G21230, ORUFI07G21240, ORUFI07G21260, ORUFI07G21280,
ORUFI07G21290, ORUFI07G21300, ORUFI07G21320, ORUFI07G21370, ORUFI07G21400, ORUFI07G21440, ORUFI07G21470, ORUFI07G21490, ORUFI07G21510, ORUFI07G21520, ORUFI07G21540, ORUFI07G21550, ORUFI07G21560, ORUFI07G21590, ORUFI07G21630, ORUFI07G21640, ORUFI07G21660, ORUFI07G21710, ORUFI07G21720, ORUFI07G21730, ORUFI07G21750, ORUFI07G21770, ORUFI07G21780, ORUFI07G21810, ORUFI07G21830,
ORUFI07G21850, ORUFI07G21880, ORUFI07G21890, ORUFI07G21900, ORUFI07G21920, ORUFI07G21930, ORUFI07G22010, ORUFI07G22030, ORUFI07G22050, ORUFI07G22060, ORUFI07G22090, ORUFI07G22120, ORUFI07G22140, ORUFI07G22150, ORUFI07G22190, ORUFI07G22200, ORUFI07G22220, ORUFI07G22230, ORUFI07G22240, ORUFI07G22250, ORUFI07G22260, ORUFI07G22270, ORUFI07G22280, ORUFI07G22310, ORUFI07G22320,
ORUFI07G22330, ORUFI07G22370, ORUFI07G22420, ORUFI07G22440, ORUFI07G22470, ORUFI07G22480, ORUFI07G22500, ORUFI07G22510, ORUFI07G22520, ORUFI07G22530, ORUFI07G22540, ORUFI07G22550, ORUFI07G22570, ORUFI07G22580, ORUFI07G22610, ORUFI07G22630, ORUFI07G22640, ORUFI07G22650, ORUFI07G22700, ORUFI07G22720, ORUFI07G22740, ORUFI07G22750, ORUFI07G22760, ORUFI07G22810, ORUFI07G22820,
ORUFI07G22870, ORUFI07G22880, ORUFI07G22890, ORUFI07G22900, ORUFI07G22920, ORUFI07G22930, ORUFI07G22940, ORUFI07G22950, ORUFI07G22960, ORUFI07G22970, ORUFI07G22980, ORUFI07G23040, ORUFI07G23060, ORUFI07G23070, ORUFI07G23080, ORUFI07G23150, ORUFI07G23170, ORUFI07G23180, ORUFI07G23190, ORUFI07G23200, ORUFI07G23220, ORUFI07G23250, ORUFI07G23280, ORUFI07G23300, ORUFI07G23310,
ORUFI07G23320, ORUFI07G23330, ORUFI07G23340, ORUFI07G23350, ORUFI07G23360, ORUFI07G23370, ORUFI07G23380, ORUFI07G23460, ORUFI07G23470, ORUFI07G23480, ORUFI07G23510, ORUFI07G23530, ORUFI07G23560, ORUFI07G23600, ORUFI07G23620, ORUFI07G23630, ORUFI07G23640, ORUFI07G23650, ORUFI07G23660, ORUFI07G23700, ORUFI07G23710, ORUFI07G23730, ORUFI07G23740, ORUFI07G23750, ORUFI07G23760,
ORUFI07G23790, ORUFI07G23830, ORUFI07G23840, ORUFI07G23870, ORUFI07G23880, ORUFI07G23890, ORUFI07G23900, ORUFI07G23910, ORUFI07G23920, ORUFI07G23930, ORUFI07G23950, ORUFI07G23960, ORUFI07G23980, ORUFI07G24010, ORUFI07G24020, ORUFI07G24030, ORUFI07G24040, ORUFI07G24060, ORUFI07G24100, ORUFI07G24110, ORUFI07G24140, ORUFI07G24160, ORUFI07G24170, ORUFI07G24180, ORUFI07G24240,
ORUFI07G24260, ORUFI07G24270, ORUFI07G24300, ORUFI07G24340, ORUFI07G24380, ORUFI07G24390, ORUFI07G24400, ORUFI07G24430, ORUFI07G24440, ORUFI07G24470, ORUFI07G24480, ORUFI07G24490, ORUFI07G24510, ORUFI07G24520, ORUFI07G24560, ORUFI07G24610, ORUFI07G24620, ORUFI07G24630, ORUFI07G24650, ORUFI07G24670, ORUFI07G24680, ORUFI07G24730, ORUFI07G24760, ORUFI07G24780, ORUFI07G24790,
ORUFI07G24810, ORUFI07G24820, ORUFI07G24830, ORUFI07G24840, ORUFI07G24870, ORUFI07G24900, ORUFI07G24910, ORUFI07G24950, ORUFI07G24970, ORUFI07G24980, ORUFI07G25020, ORUFI07G25050, ORUFI07G25060, ORUFI07G25070, ORUFI07G25130, ORUFI07G25150, ORUFI07G25160, ORUFI07G25190, ORUFI07G25220, ORUFI07G25240, ORUFI07G25250, ORUFI07G25260, ORUFI07G25280, ORUFI07G25290, ORUFI07G25320,
ORUFI07G25330, ORUFI07G25350, ORUFI07G25360, ORUFI07G25380, ORUFI07G25390, ORUFI07G25410, ORUFI07G25440, ORUFI07G25460, ORUFI07G25470, ORUFI07G25480, ORUFI07G25490, ORUFI07G25500, ORUFI07G25540, ORUFI07G25550, ORUFI07G25560, ORUFI07G25600, ORUFI07G25640, ORUFI07G25710, ORUFI07G25720, ORUFI07G25770, ORUFI07G25790, ORUFI07G25800, ORUFI07G25850, ORUFI07G25870, ORUFI07G25900,
ORUFI07G25920, ORUFI07G25940, ORUFI07G25960, ORUFI07G25970, ORUFI07G25980, ORUFI07G25990, ORUFI07G26000, ORUFI07G26010, ORUFI07G26020, ORUFI07G26030, ORUFI07G26050, ORUFI07G26090, ORUFI07G26120, ORUFI07G26130, ORUFI07G26140, ORUFI07G26150, ORUFI07G26160, ORUFI07G26170, ORUFI07G26200, ORUFI07G26210, ORUFI07G26220, ORUFI07G26230, ORUFI07G26240, ORUFI07G26310, ORUFI07G26320,
ORUFI07G26330, ORUFI07G26350, ORUFI07G26360, ORUFI07G26380, ORUFI07G26390, ORUFI07G26400, ORUFI07G26430, ORUFI07G26450, ORUFI07G26530, ORUFI07G26540, ORUFI07G26580, ORUFI07G26600, ORUFI07G26670, ORUFI07G26680, ORUFI07G26710, ORUFI07G26760, ORUFI07G26770, ORUFI07G26790, ORUFI07G26800, ORUFI07G26810, ORUFI07G26840, ORUFI07G26850, ORUFI07G26890, ORUFI07G26900, ORUFI07G26910,
ORUFI07G26940, ORUFI07G26950, ORUFI07G27000, ORUFI07G27020, ORUFI07G27070, ORUFI07G27090, ORUFI07G27110, ORUFI07G27120, ORUFI07G27160, ORUFI07G27200, ORUFI07G27230, ORUFI07G27240, ORUFI07G27250, ORUFI07G27270, ORUFI07G27310, ORUFI07G27370, ORUFI07G27390, ORUFI07G27410, ORUFI07G27430, ORUFI07G27440, ORUFI07G27470, ORUFI07G27480, ORUFI07G27570, ORUFI07G27610, ORUFI07G27620,
ORUFI07G27660, ORUFI07G27680, ORUFI07G27720, ORUFI07G27770, ORUFI07G27800, ORUFI07G27820, ORUFI07G27850, ORUFI07G27860, ORUFI07G27880, ORUFI07G27890, ORUFI07G27940, ORUFI07G27950, ORUFI07G27970, ORUFI07G27990, ORUFI07G28000, ORUFI07G28020, ORUFI07G28060, ORUFI07G28070, ORUFI07G28080, ORUFI07G28090, ORUFI07G28100, ORUFI07G28120, ORUFI07G28140, ORUFI07G28160, ORUFI07G28170,
ORUFI07G28200, ORUFI07G28210, ORUFI07G28230, ORUFI07G28240, ORUFI07G28260, ORUFI07G28300, ORUFI07G28310, ORUFI07G28370, ORUFI07G28390, ORUFI07G28430, ORUFI07G28440, ORUFI08G00030, ORUFI08G00070, ORUFI08G00100, ORUFI08G00110, ORUFI08G00130, ORUFI08G00140, ORUFI08G00190, ORUFI08G00240, ORUFI08G00270, ORUFI08G00310, ORUFI08G00320, ORUFI08G00340, ORUFI08G00370, ORUFI08G00380,
ORUFI08G00420, ORUFI08G00480, ORUFI08G00490, ORUFI08G00570, ORUFI08G00580, ORUFI08G00590, ORUFI08G00600, ORUFI08G00630, ORUFI08G00640, ORUFI08G00700, ORUFI08G00760, ORUFI08G00770, ORUFI08G00780, ORUFI08G00790, ORUFI08G00800, ORUFI08G00810, ORUFI08G00820, ORUFI08G00870, ORUFI08G00910, ORUFI08G00920, ORUFI08G00960, ORUFI08G00970, ORUFI08G01010, ORUFI08G01030, ORUFI08G01050,
ORUFI08G01060, ORUFI08G01080, ORUFI08G01120, ORUFI08G01140, ORUFI08G01180, ORUFI08G01190, ORUFI08G01200, ORUFI08G01210, ORUFI08G01220, ORUFI08G01240, ORUFI08G01250, ORUFI08G01270, ORUFI08G01340, ORUFI08G01350, ORUFI08G01380, ORUFI08G01390, ORUFI08G01410, ORUFI08G01420, ORUFI08G01440, ORUFI08G01450, ORUFI08G01470, ORUFI08G01480, ORUFI08G01540, ORUFI08G01550, ORUFI08G01570,
ORUFI08G01580, ORUFI08G01610, ORUFI08G01640, ORUFI08G01660, ORUFI08G01670, ORUFI08G01730, ORUFI08G01750, ORUFI08G01780, ORUFI08G01810, ORUFI08G01820, ORUFI08G01840, ORUFI08G01910, ORUFI08G01930, ORUFI08G01940, ORUFI08G01950, ORUFI08G01970, ORUFI08G01980, ORUFI08G01990, ORUFI08G02010, ORUFI08G02020, ORUFI08G02040, ORUFI08G02050, ORUFI08G02060, ORUFI08G02070, ORUFI08G02080,
ORUFI08G02100, ORUFI08G02110, ORUFI08G02120, ORUFI08G02150, ORUFI08G02170, ORUFI08G02200, ORUFI08G02210, ORUFI08G02230, ORUFI08G02260, ORUFI08G02270, ORUFI08G02280, ORUFI08G02310, ORUFI08G02340, ORUFI08G02380, ORUFI08G02390, ORUFI08G02400, ORUFI08G02430, ORUFI08G02440, ORUFI08G02450, ORUFI08G02480, ORUFI08G02490, ORUFI08G02510, ORUFI08G02520, ORUFI08G02530, ORUFI08G02560,
ORUFI08G02580, ORUFI08G02590, ORUFI08G02600, ORUFI08G02610, ORUFI08G02630, ORUFI08G02650, ORUFI08G02700, ORUFI08G02710, ORUFI08G02740, ORUFI08G02800, ORUFI08G02820, ORUFI08G02840, ORUFI08G02880, ORUFI08G02890, ORUFI08G02900, ORUFI08G02910, ORUFI08G02930, ORUFI08G02960, ORUFI08G02980, ORUFI08G02990, ORUFI08G03010, ORUFI08G03030, ORUFI08G03060, ORUFI08G03090, ORUFI08G03120,
ORUFI08G03130, ORUFI08G03140, ORUFI08G03150, ORUFI08G03190, ORUFI08G03200, ORUFI08G03210, ORUFI08G03270, ORUFI08G03360, ORUFI08G03390, ORUFI08G03400, ORUFI08G03440, ORUFI08G03480, ORUFI08G03490, ORUFI08G03510, ORUFI08G03520, ORUFI08G03540, ORUFI08G03550, ORUFI08G03560, ORUFI08G03580, ORUFI08G03590, ORUFI08G03600, ORUFI08G03610, ORUFI08G03630, ORUFI08G03650, ORUFI08G03660,
ORUFI08G03680, ORUFI08G03710, ORUFI08G03720, ORUFI08G03730, ORUFI08G03780, ORUFI08G03790, ORUFI08G03810, ORUFI08G03820, ORUFI08G03860, ORUFI08G03890, ORUFI08G03900, ORUFI08G03920, ORUFI08G03930, ORUFI08G03940, ORUFI08G03970, ORUFI08G03980, ORUFI08G03990, ORUFI08G04000, ORUFI08G04010, ORUFI08G04030, ORUFI08G04050, ORUFI08G04060, ORUFI08G04110, ORUFI08G04140, ORUFI08G04150,
ORUFI08G04190, ORUFI08G04200, ORUFI08G04210, ORUFI08G04220, ORUFI08G04230, ORUFI08G04260, ORUFI08G04270, ORUFI08G04300, ORUFI08G04310, ORUFI08G04350, ORUFI08G04390, ORUFI08G04420, ORUFI08G04430, ORUFI08G04440, ORUFI08G04450, ORUFI08G04460, ORUFI08G04520, ORUFI08G04530, ORUFI08G04570, ORUFI08G04590, ORUFI08G04610, ORUFI08G04670, ORUFI08G04680, ORUFI08G04700, ORUFI08G04770,
ORUFI08G04780, ORUFI08G04810, ORUFI08G04820, ORUFI08G04830, ORUFI08G04840, ORUFI08G04850, ORUFI08G04890, ORUFI08G04920, ORUFI08G04980, ORUFI08G04990, ORUFI08G05000, ORUFI08G05020, ORUFI08G05060, ORUFI08G05100, ORUFI08G05110, ORUFI08G05160, ORUFI08G05180, ORUFI08G05220, ORUFI08G05240, ORUFI08G05270, ORUFI08G05300, ORUFI08G05310, ORUFI08G05320, ORUFI08G05340, ORUFI08G05370,
ORUFI08G05400, ORUFI08G05410, ORUFI08G05430, ORUFI08G05450, ORUFI08G05470, ORUFI08G05490, ORUFI08G05500, ORUFI08G05530, ORUFI08G05540, ORUFI08G05560, ORUFI08G05580, ORUFI08G05600, ORUFI08G05640, ORUFI08G05680, ORUFI08G05700, ORUFI08G05710, ORUFI08G05730, ORUFI08G05820, ORUFI08G05830, ORUFI08G05840, ORUFI08G05850, ORUFI08G05870, ORUFI08G05880, ORUFI08G05890, ORUFI08G05900,
ORUFI08G05940, ORUFI08G05990, ORUFI08G06020, ORUFI08G06030, ORUFI08G06070, ORUFI08G06100, ORUFI08G06120, ORUFI08G06130, ORUFI08G06160, ORUFI08G06170, ORUFI08G06190, ORUFI08G06230, ORUFI08G06240, ORUFI08G06270, ORUFI08G06360, ORUFI08G06420, ORUFI08G06450, ORUFI08G06470, ORUFI08G06480, ORUFI08G06510, ORUFI08G06530, ORUFI08G06540, ORUFI08G06550, ORUFI08G06560, ORUFI08G06570,
ORUFI08G06600, ORUFI08G06610, ORUFI08G06650, ORUFI08G06680, ORUFI08G06690, ORUFI08G06730, ORUFI08G06740, ORUFI08G06810, ORUFI08G06830, ORUFI08G06840, ORUFI08G06900, ORUFI08G06910, ORUFI08G06920, ORUFI08G06980, ORUFI08G06990, ORUFI08G07020, ORUFI08G07040, ORUFI08G07060, ORUFI08G07080, ORUFI08G07160, ORUFI08G07170, ORUFI08G07260, ORUFI08G07270, ORUFI08G07280, ORUFI08G07330,
ORUFI08G07350, ORUFI08G07390, ORUFI08G07430, ORUFI08G07440, ORUFI08G07490, ORUFI08G07550, ORUFI08G07560, ORUFI08G07580, ORUFI08G07590, ORUFI08G07600, ORUFI08G07610, ORUFI08G07620, ORUFI08G07650, ORUFI08G07680, ORUFI08G07750, ORUFI08G07780, ORUFI08G07900, ORUFI08G07910, ORUFI08G07920, ORUFI08G07940, ORUFI08G07950, ORUFI08G07980, ORUFI08G08000, ORUFI08G08010, ORUFI08G08020,
ORUFI08G08040, ORUFI08G08070, ORUFI08G08080, ORUFI08G08130, ORUFI08G08160, ORUFI08G08200, ORUFI08G08230, ORUFI08G08240, ORUFI08G08290, ORUFI08G08310, ORUFI08G08330, ORUFI08G08370, ORUFI08G08380, ORUFI08G08430, ORUFI08G08450, ORUFI08G08460, ORUFI08G08510, ORUFI08G08530, ORUFI08G08550, ORUFI08G08560, ORUFI08G08580, ORUFI08G08600, ORUFI08G08610, ORUFI08G08660, ORUFI08G08690,
ORUFI08G08710, ORUFI08G08770, ORUFI08G08840, ORUFI08G08860, ORUFI08G08880, ORUFI08G08900, ORUFI08G08910, ORUFI08G08920, ORUFI08G08930, ORUFI08G08960, ORUFI08G08970, ORUFI08G09060, ORUFI08G09080, ORUFI08G09100, ORUFI08G09120, ORUFI08G09130, ORUFI08G09180, ORUFI08G09190, ORUFI08G09230, ORUFI08G09250, ORUFI08G09280, ORUFI08G09290, ORUFI08G09330, ORUFI08G09370, ORUFI08G09430,
ORUFI08G09440, ORUFI08G09510, ORUFI08G09540, ORUFI08G09560, ORUFI08G09570, ORUFI08G09580, ORUFI08G09590, ORUFI08G09600, ORUFI08G09610, ORUFI08G09620, ORUFI08G09630, ORUFI08G09670, ORUFI08G09700, ORUFI08G09710, ORUFI08G09740, ORUFI08G09750, ORUFI08G09760, ORUFI08G09770, ORUFI08G09780, ORUFI08G09810, ORUFI08G09830, ORUFI08G09860, ORUFI08G09870, ORUFI08G09880, ORUFI08G09900,
ORUFI08G09920, ORUFI08G09930, ORUFI08G09990, ORUFI08G10000, ORUFI08G10010, ORUFI08G10030, ORUFI08G10060, ORUFI08G10120, ORUFI08G10150, ORUFI08G10160, ORUFI08G10170, ORUFI08G10180, ORUFI08G10190, ORUFI08G10210, ORUFI08G10220, ORUFI08G10260, ORUFI08G10290, ORUFI08G10300, ORUFI08G10310, ORUFI08G10320, ORUFI08G10370, ORUFI08G10400, ORUFI08G10440, ORUFI08G10510, ORUFI08G10520,
ORUFI08G10550, ORUFI08G10560, ORUFI08G10580, ORUFI08G10610, ORUFI08G10660, ORUFI08G10680, ORUFI08G10730, ORUFI08G10740, ORUFI08G10760, ORUFI08G10780, ORUFI08G10790, ORUFI08G10830, ORUFI08G10860, ORUFI08G10900, ORUFI08G10930, ORUFI08G11000, ORUFI08G11020, ORUFI08G11040, ORUFI08G11050, ORUFI08G11060, ORUFI08G11080, ORUFI08G11090, ORUFI08G11110, ORUFI08G11130, ORUFI08G11140,
ORUFI08G11150, ORUFI08G11290, ORUFI08G11340, ORUFI08G11360, ORUFI08G11380, ORUFI08G11390, ORUFI08G11420, ORUFI08G11460, ORUFI08G11490, ORUFI08G11500, ORUFI08G11510, ORUFI08G11540, ORUFI08G11550, ORUFI08G11580, ORUFI08G11590, ORUFI08G11610, ORUFI08G11620, ORUFI08G11660, ORUFI08G11690, ORUFI08G11730, ORUFI08G11750, ORUFI08G11810, ORUFI08G11840, ORUFI08G11850, ORUFI08G11860,
ORUFI08G11880, ORUFI08G11900, ORUFI08G11910, ORUFI08G11930, ORUFI08G11980, ORUFI08G12010, ORUFI08G12040, ORUFI08G12060, ORUFI08G12100, ORUFI08G12110, ORUFI08G12120, ORUFI08G12150, ORUFI08G12160, ORUFI08G12260, ORUFI08G12280, ORUFI08G12310, ORUFI08G12340, ORUFI08G12400, ORUFI08G12410, ORUFI08G12500, ORUFI08G12510, ORUFI08G12570, ORUFI08G12590, ORUFI08G12600, ORUFI08G12610,
ORUFI08G12630, ORUFI08G12720, ORUFI08G12740, ORUFI08G12770, ORUFI08G12780, ORUFI08G12810, ORUFI08G12850, ORUFI08G12930, ORUFI08G12940, ORUFI08G12960, ORUFI08G12980, ORUFI08G12990, ORUFI08G13020, ORUFI08G13030, ORUFI08G13050, ORUFI08G13110, ORUFI08G13120, ORUFI08G13280, ORUFI08G13290, ORUFI08G13340, ORUFI08G13390, ORUFI08G13400, ORUFI08G13430, ORUFI08G13470, ORUFI08G13490,
ORUFI08G13660, ORUFI08G13670, ORUFI08G13690, ORUFI08G13700, ORUFI08G13710, ORUFI08G13730, ORUFI08G13790, ORUFI08G13820, ORUFI08G13830, ORUFI08G13890, ORUFI08G13900, ORUFI08G13910, ORUFI08G13920, ORUFI08G13970, ORUFI08G13980, ORUFI08G14000, ORUFI08G14020, ORUFI08G14030, ORUFI08G14040, ORUFI08G14190, ORUFI08G14250, ORUFI08G14260, ORUFI08G14270, ORUFI08G14350, ORUFI08G14410,
ORUFI08G14440, ORUFI08G14460, ORUFI08G14480, ORUFI08G14490, ORUFI08G14500, ORUFI08G14520, ORUFI08G14530, ORUFI08G14540, ORUFI08G14560, ORUFI08G14580, ORUFI08G14590, ORUFI08G14600, ORUFI08G14660, ORUFI08G14670, ORUFI08G14700, ORUFI08G14720, ORUFI08G14750, ORUFI08G14760, ORUFI08G14800, ORUFI08G14810, ORUFI08G14890, ORUFI08G14900, ORUFI08G14920, ORUFI08G14930, ORUFI08G14960,
ORUFI08G15000, ORUFI08G15020, ORUFI08G15030, ORUFI08G15060, ORUFI08G15070, ORUFI08G15150, ORUFI08G15160, ORUFI08G15190, ORUFI08G15200, ORUFI08G15230, ORUFI08G15290, ORUFI08G15300, ORUFI08G15340, ORUFI08G15350, ORUFI08G15380, ORUFI08G15460, ORUFI08G15490, ORUFI08G15500, ORUFI08G15530, ORUFI08G15550, ORUFI08G15560, ORUFI08G15590, ORUFI08G15600, ORUFI08G15610, ORUFI08G15640,
ORUFI08G15680, ORUFI08G15690, ORUFI08G15710, ORUFI08G15760, ORUFI08G15800, ORUFI08G15810, ORUFI08G15840, ORUFI08G15850, ORUFI08G15860, ORUFI08G15870, ORUFI08G15890, ORUFI08G15900, ORUFI08G15920, ORUFI08G15930, ORUFI08G15940, ORUFI08G15980, ORUFI08G16020, ORUFI08G16040, ORUFI08G16050, ORUFI08G16060, ORUFI08G16110, ORUFI08G16120, ORUFI08G16150, ORUFI08G16160, ORUFI08G16210,
ORUFI08G16220, ORUFI08G16260, ORUFI08G16270, ORUFI08G16290, ORUFI08G16300, ORUFI08G16310, ORUFI08G16320, ORUFI08G16330, ORUFI08G16350, ORUFI08G16370, ORUFI08G16380, ORUFI08G16410, ORUFI08G16420, ORUFI08G16450, ORUFI08G16470, ORUFI08G16480, ORUFI08G16490, ORUFI08G16510, ORUFI08G16520, ORUFI08G16540, ORUFI08G16550, ORUFI08G16560, ORUFI08G16590, ORUFI08G16620, ORUFI08G16630,
ORUFI08G16640, ORUFI08G16670, ORUFI08G16680, ORUFI08G16690, ORUFI08G16700, ORUFI08G16710, ORUFI08G16720, ORUFI08G16730, ORUFI08G16740, ORUFI08G16750, ORUFI08G16790, ORUFI08G16820, ORUFI08G16830, ORUFI08G16840, ORUFI08G16860, ORUFI08G16870, ORUFI08G16880, ORUFI08G16910, ORUFI08G16930, ORUFI08G16950, ORUFI08G16960, ORUFI08G16970, ORUFI08G16980, ORUFI08G16990, ORUFI08G17000,
ORUFI08G17020, ORUFI08G17030, ORUFI08G17070, ORUFI08G17110, ORUFI08G17140, ORUFI08G17160, ORUFI08G17170, ORUFI08G17180, ORUFI08G17190, ORUFI08G17200, ORUFI08G17230, ORUFI08G17240, ORUFI08G17260, ORUFI08G17280, ORUFI08G17300, ORUFI08G17310, ORUFI08G17330, ORUFI08G17340, ORUFI08G17350, ORUFI08G17360, ORUFI08G17400, ORUFI08G17420, ORUFI08G17460, ORUFI08G17490, ORUFI08G17500,
ORUFI08G17510, ORUFI08G17520, ORUFI08G17540, ORUFI08G17550, ORUFI08G17560, ORUFI08G17570, ORUFI08G17580, ORUFI08G17600, ORUFI08G17630, ORUFI08G17650, ORUFI08G17670, ORUFI08G17680, ORUFI08G17690, ORUFI08G17710, ORUFI08G17720, ORUFI08G17730, ORUFI08G17740, ORUFI08G17750, ORUFI08G17770, ORUFI08G17780, ORUFI08G17790, ORUFI08G17810, ORUFI08G17830, ORUFI08G17850, ORUFI08G17880,
ORUFI08G17900, ORUFI08G17930, ORUFI08G17940, ORUFI08G17950, ORUFI08G17960, ORUFI08G17970, ORUFI08G17980, ORUFI08G18020, ORUFI08G18060, ORUFI08G18070, ORUFI08G18100, ORUFI08G18110, ORUFI08G18120, ORUFI08G18140, ORUFI08G18150, ORUFI08G18160, ORUFI08G18180, ORUFI08G18300, ORUFI08G18350, ORUFI08G18390, ORUFI08G18400, ORUFI08G18410, ORUFI08G18420, ORUFI08G18430, ORUFI08G18440,
ORUFI08G18460, ORUFI08G18470, ORUFI08G18540, ORUFI08G18560, ORUFI08G18580, ORUFI08G18600, ORUFI08G18640, ORUFI08G18700, ORUFI08G18710, ORUFI08G18720, ORUFI08G18730, ORUFI08G18750, ORUFI08G18760, ORUFI08G18770, ORUFI08G18780, ORUFI08G18830, ORUFI08G18850, ORUFI08G18880, ORUFI08G18890, ORUFI08G18900, ORUFI08G18910, ORUFI08G18940, ORUFI08G18960, ORUFI08G18970, ORUFI08G19000,
ORUFI08G19050, ORUFI08G19080, ORUFI08G19110, ORUFI08G19160, ORUFI08G19170, ORUFI08G19190, ORUFI08G19200, ORUFI08G19210, ORUFI08G19220, ORUFI08G19270, ORUFI08G19280, ORUFI08G19290, ORUFI08G19300, ORUFI08G19320, ORUFI08G19330, ORUFI08G19350, ORUFI08G19360, ORUFI08G19370, ORUFI08G19380, ORUFI08G19390, ORUFI08G19400, ORUFI08G19410, ORUFI08G19450, ORUFI08G19500, ORUFI08G19520,
ORUFI08G19530, ORUFI08G19540, ORUFI08G19570, ORUFI08G19580, ORUFI08G19590, ORUFI08G19620, ORUFI08G19630, ORUFI08G19670, ORUFI08G19680, ORUFI08G19700, ORUFI08G19710, ORUFI08G19720, ORUFI08G19770, ORUFI08G19810, ORUFI08G19830, ORUFI08G19840, ORUFI08G19850, ORUFI08G19860, ORUFI08G19870, ORUFI08G19900, ORUFI08G19920, ORUFI08G19950, ORUFI08G19960, ORUFI08G19980, ORUFI08G19990,
ORUFI08G20000, ORUFI08G20010, ORUFI08G20050, ORUFI08G20060, ORUFI08G20090, ORUFI08G20100, ORUFI08G20120, ORUFI08G20130, ORUFI08G20140, ORUFI08G20150, ORUFI08G20160, ORUFI08G20190, ORUFI08G20220, ORUFI08G20230, ORUFI08G20250, ORUFI08G20260, ORUFI08G20280, ORUFI08G20290, ORUFI08G20300, ORUFI08G20310, ORUFI08G20320, ORUFI08G20330, ORUFI08G20360, ORUFI08G20370, ORUFI08G20400,
ORUFI08G20430, ORUFI08G20440, ORUFI08G20460, ORUFI08G20500, ORUFI08G20520, ORUFI08G20530, ORUFI08G20540, ORUFI08G20560, ORUFI08G20670, ORUFI08G20680, ORUFI08G20690, ORUFI08G20720, ORUFI08G20740, ORUFI08G20750, ORUFI08G20760, ORUFI08G20770, ORUFI08G20780, ORUFI08G20800, ORUFI08G20810, ORUFI08G20840, ORUFI08G20860, ORUFI08G20870, ORUFI08G20880, ORUFI08G20930, ORUFI08G20940,
ORUFI08G20960, ORUFI08G20980, ORUFI08G20990, ORUFI08G21040, ORUFI08G21060, ORUFI08G21080, ORUFI08G21090, ORUFI08G21110, ORUFI08G21140, ORUFI08G21150, ORUFI08G21170, ORUFI08G21210, ORUFI08G21240, ORUFI08G21260, ORUFI08G21280, ORUFI08G21310, ORUFI08G21320, ORUFI08G21390, ORUFI08G21430, ORUFI08G21460, ORUFI08G21470, ORUFI08G21560, ORUFI08G21570, ORUFI08G21600, ORUFI08G21620,
ORUFI08G21640, ORUFI08G21660, ORUFI08G21670, ORUFI08G21680, ORUFI08G21690, ORUFI08G21700, ORUFI08G21710, ORUFI08G21740, ORUFI08G21760, ORUFI08G21770, ORUFI08G21850, ORUFI08G21900, ORUFI08G21940, ORUFI08G21960, ORUFI08G21990, ORUFI08G22000, ORUFI08G22020, ORUFI08G22030, ORUFI08G22070, ORUFI08G22080, ORUFI08G22090, ORUFI08G22110, ORUFI08G22170, ORUFI08G22180, ORUFI08G22210,
ORUFI08G22220, ORUFI08G22230, ORUFI08G22240, ORUFI08G22250, ORUFI08G22270, ORUFI08G22300, ORUFI08G22340, ORUFI08G22350, ORUFI08G22390, ORUFI08G22420, ORUFI08G22430, ORUFI08G22440, ORUFI08G22470, ORUFI08G22480, ORUFI08G22500, ORUFI08G22510, ORUFI08G22530, ORUFI08G22540, ORUFI08G22550, ORUFI08G22580, ORUFI08G22590, ORUFI08G22610, ORUFI08G22620, ORUFI08G22630, ORUFI08G22660,
ORUFI08G22700, ORUFI08G22710, ORUFI08G22720, ORUFI08G22730, ORUFI08G22740, ORUFI08G22750, ORUFI08G22760, ORUFI08G22770, ORUFI08G22790, ORUFI08G22890, ORUFI08G22910, ORUFI08G22940, ORUFI08G22960, ORUFI08G22970, ORUFI08G22980, ORUFI08G22990, ORUFI08G23000, ORUFI08G23010, ORUFI08G23040, ORUFI08G23050, ORUFI08G23070, ORUFI08G23120, ORUFI08G23140, ORUFI08G23150, ORUFI08G23160

Regulon: ORUFI02G27860 targets
